One subsystem of EMBL GEMs Streptococcus orisratti DSM 15617, a genome-scale metabolic model of Streptococcus orisratti DSM 15617: 10 reactions and 11 genes.
The model file names no subsystems; reactions are grouped by the subsystem or pathway that their identifiers have in BiGG, VMH, KEGG or MetaCyc, so a group may be only a fragment of its pathway.

1. Phosphoribosylpyrophosphate synthetase, EC 2.7.6.1
   ATP + Alpha-D-Ribose 5-phosphate ⇌ AMP + H+ + 5-Phospho-alpha-D-ribose 1-diphosphate  (cytosol)
   Genes: A3I7_RS0103820

2. ATP phosphoribosyltransferase, EC 2.4.2.17
   ATP + 5-Phospho-alpha-D-ribose 1-diphosphate → Diphosphate + 1-(5-Phosphoribosyl)-ATP  (cytosol)
   Genes: hisG

3. Phosphoribosyl-ATP pyrophosphatase, EC 3.6.1.31
   H2O + 1-(5-Phosphoribosyl)-ATP → H+ + Diphosphate + 1-(5-Phosphoribosyl)-AMP  (cytosol)
   Genes: hisE

4. Phosphoribosyl-AMP cyclohydrolase, EC 3.5.4.19
   H2O + 1-(5-Phosphoribosyl)-AMP → 1-(5-Phosphoribosyl)-5-[(5-phosphoribosylamino)methylideneamino]imidazole-4-carboxamide  (cytosol)
   Genes: hisI

5. 1-(5-phosphoribosyl)-5-[(5-phosphoribosylamino)methylideneamino)imidazole-4-carboxamide isomerase, EC 5.3.1.16
   1-(5-Phosphoribosyl)-5-[(5-phosphoribosylamino)methylideneamino]imidazole-4-carboxamide ⇌ 5-[(5-phospho-1-deoxyribulos-1-ylamino)methylideneamino]-1-(5-phosphoribosyl)imidazole-4-carboxamide  (cytosol)
   Genes: hisA

6. Imidazole-glycerol-3-phosphate synthase, EC 4.1.3.-
   L-Glutamine + 5-[(5-phospho-1-deoxyribulos-1-ylamino)methylideneamino]-1-(5-phosphoribosyl)imidazole-4-carboxamide → 5-Amino-1-(5-Phospho-D-ribosyl)imidazole-4-carboxamide + D-erythro-1-(Imidazol-4-yl)glycerol 3-phosphate + L-Glutamate + H+  (cytosol)
   Genes: hisF or (hisF and hisH)

7. Imidazoleglycerol-phosphate dehydratase, EC 4.2.1.19
   D-erythro-1-(Imidazol-4-yl)glycerol 3-phosphate → H2O + 3-(Imidazol-4-yl)-2-oxopropyl phosphate  (cytosol)
   Genes: hisB

8. Histidinol-phosphate transaminase, EC 2.6.1.9
   L-Glutamate + 3-(Imidazol-4-yl)-2-oxopropyl phosphate → 2-Oxoglutarate + L-Histidinol phosphate  (cytosol)
   Genes: hisC

9. Histidinol-phosphatase, EC 3.1.3.15
   H2O + L-Histidinol phosphate → L-Histidinol + Phosphate  (cytosol)
   Genes: A3I7_RS0108280

10. Histidinol dehydrogenase, EC 1.1.1.23
   H2O + L-Histidinol + 2 NAD+ → 3 H+ + L-Histidine + 2 NADH  (cytosol)
   Genes: hisD

Subsystem: Histidine metabolism